# ABC transporters - Halomicrobium mukohataei
KEGG pathway hmu02010
Organism: Halomicrobium mukohataei (Prokaryotes > Archaea > Methanobacteriota > Halomicrobium)
Genes are placed on KEGG's reference pathway by orthology. The organism may not use every step.
Class: Environmental Information Processing > Membrane transport

Interactions and regulation (reference wiring, genes placed by orthology):
* Key: -> activation, -| inhibition, => induced expression, =| repressed expression, --- binding, -+- dissociation, ..> indirect effect, -/- lost interaction, ... state change.
* Orthophosphate is linked to the complex of Hmuk_1790 [pstB]/Hmuk_0354 [pstB] + Hmuk_1791 [pstA]/Hmuk_0355 [pstA] + Hmuk_1792 [pstC]/Hmuk_0356 [pstC] + Hmuk_1793 [pstS]/Hmuk_0357 [pstS] (relation type not given)
* Molybdate/Tungstate is linked to the complex of Hmuk_1404 [wtpC] + Hmuk_1405 [wtpB] + Hmuk_1406 [wtpA] (relation type not given)
* Thiamine is linked to the complex of Hmuk_1935 [thiQ] + Hmuk_1934 [thiP] + Hmuk_1933 [thiB] (relation type not given)
* Fe3+ is linked to the complex of Hmuk_2275 [afuC] + Hmuk_2276 [afuB] + Hmuk_2277 [afuA] (relation type not given)
* Maltose/Maltodextrin is linked to Hmuk_1821 [msmX] group (Hmuk_1821 [msmX], Hmuk_0946 [msmX], Hmuk_2267 [msmX], Hmuk_0207 [msmX], Hmuk_3225 [msmX]) (relation type not given)
* Galactose oligosaccharide/Cyclomaltodextrin/Maltodextrin is linked to the complex of Hmuk_1821 [msmX] group + Hmuk_0204 [ganQ] + Hmuk_0205 [ganP] + Hmuk_0206 [cycB] (relation type not given)
* L-Valine/L-Leucine/L-Isoleucine is linked to the complex of Hmuk_2528 [livF] + Hmuk_2527 [livG] + Hmuk_2530 [livM] + Hmuk_2529 [livH] + Hmuk_2526 [livK] (relation type not given)
* Melibiose/Raffinose/Isomaltotriose is linked to Hmuk_1821 [msmX] group (relation type not given)
* Lactose/L-Arabinose is linked to the complex of Hmuk_3224 [lacG] + Hmuk_3223 [lacF] + Hmuk_3222 [lacE] (relation type not given)
* Mannitol/D-Sorbitol is linked to Hmuk_1821 [msmX] group (relation type not given)
* Sucrose/Maltose/alpha,alpha-Trehalose is linked to Hmuk_1821 [msmX] group (relation type not given)
* alpha,alpha-Trehalose/Maltose is linked to the complex of Hmuk_2266 [thuG] + Hmuk_2265 [thuF] + Hmuk_2264 [thuE] (relation type not given)
* Cellobiose is linked to Hmuk_1821 [msmX] group (relation type not given)
* alpha-1,5-L-Arabinobiose/alpha-1,5-L-Arabinotriose/alpha-1,5-L-Arabinotetraose is linked to Hmuk_1821 [msmX] group (relation type not given)
* Chitobiose is linked to Hmuk_1821 [msmX] group (relation type not given)
* D-Glucose/D-Mannose is linked to the complex of Hmuk_1821 [msmX] group + Hmuk_1822 [gtsC] + Hmuk_1823 [gtsB] + Hmuk_1824 [gtsA]/Hmuk_2574 [gtsA] (relation type not given)
* Adenosine/Inosine/Uridine is linked to the complex of Hmuk_1018 [bmpA]/Hmuk_3175 [bmpA] + Hmuk_3178 [nupC] + Hmuk_3176 [nupA] + Hmuk_3177 [nupB] (relation type not given)
* Zinc cation is linked to the complex of Hmuk_1010 [znuC]/Hmuk_3314 [znuC] + Hmuk_1009 [znuB]/Hmuk_3315 [znuB] + Hmuk_1011 [znuA]/Hmuk_3313 [znuA] (relation type not given)
* Cobalt ion is linked to the complex of Hmuk_0296 [cbiQ] + Hmuk_0298 [cbiM] + Hmuk_0295 [cbiO] + Hmuk_0297 [cbiN] (relation type not given)
* Nickel is linked to the complex of Hmuk_0296 [cbiQ] + Hmuk_0298 [cbiM] + Hmuk_0295 [cbiO] (relation type not given)
* Biotin is linked to the complex of Hmuk_0506 [bioN] + Hmuk_0507 [bioM] + Hmuk_0508 [bioY] (relation type not given)
* Biotin is linked to Hmuk_0508 [bioY] (relation type not given)
* sn-Glycerol 3-phosphate is linked to the complex of Hmuk_0329 [ugpC] + Hmuk_0330 [ugpE] + Hmuk_0331 [ugpA] + Hmuk_0332 [ugpB] (relation type not given)

Genes:
* Hmuk_1406: extracellular solute-binding protein family 1 [K15495]
* Hmuk_1405: NifC-like ABC-type porter [K15496]
* Hmuk_1404: ABC transporter related [K15497; EC 7.3.2.5, 7.3.2.6]
* Hmuk_2277: extracellular solute-binding protein family 1 [K02012]
* Hmuk_2276: binding-protein-dependent transport systems inner membrane component [K02011]
* Hmuk_2275: ABC transporter related [K02010; EC 7.2.2.7]
* Hmuk_1933: ABC transporter, periplasmic binding protein, thiB subfamily [K02064]
* Hmuk_1934: binding-protein-dependent transport systems inner membrane component [K02063]
* Hmuk_1935: ABC transporter related [K02062; EC 7.6.2.15]
* Hmuk_1821: ABC transporter related [K10112; EC 7.5.2.-]
* Hmuk_0946: ABC transporter related [K10112; EC 7.5.2.-]
* Hmuk_2267: ABC transporter related [K10112; EC 7.5.2.-]
* Hmuk_0207: ABC transporter related [K10112; EC 7.5.2.-]
* Hmuk_3225: ABC transporter related [K10112; EC 7.5.2.-]
* Hmuk_0206: extracellular solute-binding protein family 1 [K15770]
* Hmuk_0205: binding-protein-dependent transport systems inner membrane component [K15771]
* Hmuk_0204: binding-protein-dependent transport systems inner membrane component [K15772]
* Hmuk_3222: extracellular solute-binding protein family 1 [K10188]
* Hmuk_3223: binding-protein-dependent transport systems inner membrane component [K10189]
* Hmuk_3224: binding-protein-dependent transport systems inner membrane component [K10190]
* Hmuk_2264: extracellular solute-binding protein family 1 [K10236]
* Hmuk_2265: binding-protein-dependent transport systems inner membrane component [K10237]
* Hmuk_2266: binding-protein-dependent transport systems inner membrane component [K10238]
* Hmuk_1018: basic membrane lipoprotein [K07335]
* Hmuk_3175: basic membrane lipoprotein [K07335]
* Hmuk_3177: inner-membrane translocator [K23535]
* Hmuk_3178: inner-membrane translocator [K23536]
* Hmuk_3176: ABC transporter related [K23537]
* Hmuk_1824: extracellular solute-binding protein family 1 [K17315]
* Hmuk_2574: extracellular solute-binding protein family 1 [K17315]
* Hmuk_1823: binding-protein-dependent transport systems inner membrane component [K17316]
* Hmuk_1822: binding-protein-dependent transport systems inner membrane component [K17317]
* Hmuk_0332: extracellular solute-binding protein family 1 [K05813]
* Hmuk_0331: binding-protein-dependent transport systems inner membrane component [K05814]
* Hmuk_0330: binding-protein-dependent transport systems inner membrane component [K05815]
* Hmuk_0329: ABC transporter related [K05816; EC 7.6.2.10]
* Hmuk_1793: phosphate binding protein [K02040]
* Hmuk_0357: phosphate binding protein [K02040]
* Hmuk_1792: phosphate ABC transporter, inner membrane subunit PstC [K02037]
* Hmuk_0356: phosphate ABC transporter, inner membrane subunit PstC [K02037]
* Hmuk_1791: phosphate ABC transporter, inner membrane subunit PstA [K02038]
* Hmuk_0355: phosphate ABC transporter, inner membrane subunit PstA [K02038]
* Hmuk_1790: phosphate ABC transporter, ATPase subunit [K02036; EC 7.3.2.1]
* Hmuk_0354: phosphate ABC transporter, ATPase subunit [K02036; EC 7.3.2.1]
* Hmuk_2526: branched chain amino acid ABC transporter branched chain amino acid-binding protein [K01999]
* Hmuk_2529: inner-membrane translocator [K01997]
* Hmuk_2530: inner-membrane translocator [K01998]
* Hmuk_2527: ABC transporter related [K01995]
* Hmuk_2528: ABC transporter related [K01996]
* Hmuk_1011: periplasmic solute binding protein [K09815]
* Hmuk_3313: periplasmic solute binding protein [K09815]
* Hmuk_1009: ABC-3 protein [K09816]
* Hmuk_3315: ABC-3 protein [K09816]
* Hmuk_1010: ABC transporter related [K09817; EC 7.2.2.20]
* Hmuk_3314: ABC transporter related [K09817; EC 7.2.2.20]
* Hmuk_0297: conserved hypothetical protein [K02009]
* Hmuk_0298: cobalamin (vitamin B12) biosynthesis CbiM protein [K02007]
* Hmuk_0296: cobalt ABC transporter, inner membrane subunit CbiQ [K02008]
* Hmuk_0295: ABC transporter related [K02006]
* Hmuk_0508: BioY protein [K03523]
* Hmuk_0506: cobalt transport protein [K16783]
* Hmuk_0507: ABC transporter related [K16784; EC 7.6.2.-]
* Hmuk_0349: conserved hypothetical protein [K19341]
* Hmuk_0351: copper-binding protein [K07218]
* Hmuk_0350: ABC transporter related [K19340]
* Hmuk_1454: ABC transporter related [K11085; EC 7.5.2.6]
